A KEGG organism pathway
Organism: Aestuariibaculum sp. YM273 (Prokaryotes > Bacteria > Bacteroidota > Aestuariibaculum)
The steps and any description are KEGG's general ones. This genome's genes are matched to them by orthology.

Reaction sequence 1:
Step 1: L-Aspartate => 4-Phospho-L-aspartate. ATP + L-Aspartate <=> ADP + 4-Phospho-L-aspartate (R00480, EC 2.7.2.4). Catalysed by aspartate kinase: RBH94_04585, RBH94_06720; bifunctional aspartokinase / homoserine dehydrogenase 1: thrA (RBH94_07955), thrA (RBH94_13335).
Step 2: 4-Phospho-L-aspartate => L-Aspartate 4-semialdehyde. L-Aspartate 4-semialdehyde + Orthophosphate + NADP+ <=> 4-Phospho-L-aspartate + NADPH + H+ (R02291, EC 1.2.1.11). Catalysed by aspartate-semialdehyde dehydrogenase: RBH94_06115.
Step 3: L-Aspartate 4-semialdehyde <=> L-Homoserine. L-Homoserine + NAD+ <=> L-Aspartate 4-semialdehyde + NADH + H+ (R01773, EC 1.1.1.3). Catalysed by bifunctional aspartokinase / homoserine dehydrogenase 1: thrA. Alternatively: L-Homoserine + NADP+ <=> L-Aspartate 4-semialdehyde + NADPH + H+ (R01775, EC 1.1.1.3). Catalysed by bifunctional aspartokinase / homoserine dehydrogenase 1: thrA.
Step 4: L-Homoserine => O-Phospho-L-homoserine. ATP + L-Homoserine <=> ADP + O-Phospho-L-homoserine (R01771, EC 2.7.1.39). Catalysed by homoserine kinase: RBH94_13330.
Step 5: O-Phospho-L-homoserine => L-Threonine. O-Phospho-L-homoserine + H2O <=> L-Threonine + Orthophosphate (R01466, EC 4.2.3.1). Catalysed by threonine synthase: thrC (RBH94_13325).

Reaction sequence 2:
Step 1: Glycine + Lipoylprotein <=> [Protein]-S8-aminomethyldihydrolipoyllysine + CO2 (R03425, EC 1.4.4.2). Catalysed by glycine cleavage system P protein (glycine dehydrogenase): gcvP (RBH94_02930).
Step 2: [Protein]-S8-aminomethyldihydrolipoyllysine + Tetrahydrofolate <=> Dihydrolipoylprotein + 5,10-Methylenetetrahydrofolate + Ammonia (R04125, EC 2.1.2.10). Catalysed by glycine cleavage system T protein (aminomethyltransferase): gcvT (RBH94_13310).
Step 3: Dihydrolipoylprotein => Lipoylprotein. Dihydrolipoylprotein + NAD+ <=> Lipoylprotein + NADH + H+ (R03815, EC 1.8.1.4). Catalysed by dihydrolipoyl dehydrogenase: lpdA (RBH94_14555), lpdA (RBH94_15540).
Step 4: From the substrate of step 2: Glycine + Tetrahydrofolate => Ammonia + 5,10-Methylenetetrahydrofolate. Glycine + Tetrahydrofolate + NAD+ <=> 5,10-Methylenetetrahydrofolate + Ammonia + CO2 + NADH + H+ (R01221, EC 1.4.1.27). Catalysed by glycine cleavage system P protein (glycine dehydrogenase): gcvP; dihydrolipoyl dehydrogenase: lpdA; glycine cleavage system T protein (aminomethyltransferase): gcvT; glycine cleavage system H protein: gcvH (RBH94_07320).

Reaction sequence 3 (genes listed for only part of it):
Step 1: 3-Phospho-D-glycerate <=> 3-Phosphonooxypyruvate. 3-Phospho-D-glycerate + NAD+ <=> 3-Phosphonooxypyruvate + NADH + H+ (R01513, EC 1.1.1.95). Catalysed by D-3-phosphoglycerate dehydrogenase / 2-oxoglutarate reductase: RBH94_06680, RBH94_15765.
Step 2: 3-Phosphonooxypyruvate <=> O-Phospho-L-serine. O-Phospho-L-serine + 2-Oxoglutarate <=> 3-Phosphonooxypyruvate + L-Glutamate (R04173, EC 2.6.1.52). Catalysed by phosphoserine aminotransferase: serC (RBH94_15760).
Step 3: O-Phospho-L-serine => L-Serine. Reaction R00582. No gene is listed for this step.

Further reactions:
Glycine <=> L-Serine. 5,10-Methylenetetrahydrofolate + Glycine + H2O <=> Tetrahydrofolate + L-Serine (R00945, EC 2.1.2.1). Catalysed by glycine hydroxymethyltransferase: glyA (RBH94_15000).
L-Serine => Pyruvate. L-Serine <=> Pyruvate + Ammonia (R00220, EC 4.3.1.17, 4.3.1.19). Catalysed by L-serine dehydratase: RBH94_12935; threonine dehydratase: ilvA (RBH94_07845).
L-Serine + L-Homocysteine => L-Cystathionine. L-Serine + L-Homocysteine <=> L-Cystathionine + H2O (R01290, EC 4.2.1.22). Catalysed by cystathionine beta-synthase: RBH94_11700.
L-Threonine <=> Glycine. L-Threonine <=> Glycine + Acetaldehyde (R00751, EC 4.1.2.48). Catalysed by threonine aldolase: RBH94_11685.
Glycine <=> L-2-Amino-3-oxobutanoic acid. Acetyl-CoA + Glycine <=> CoA + L-2-Amino-3-oxobutanoic acid (R00371, EC 2.3.1.29). Catalysed by glycine C-acetyltransferase: kbl (RBH94_00835), RBH94_11705.
Glycine <=> L-Allothreonine. L-Allothreonine <=> Glycine + Acetaldehyde (R06171, EC 4.1.2.48). Catalysed by threonine aldolase: RBH94_11685.
L-Allothreonine => L-2-Amino-3-oxobutanoic acid. L-Allothreonine + NADP+ <=> L-2-Amino-3-oxobutanoic acid + NADPH + H+ (R10851, EC 1.1.1.381). Catalysed by 3-hydroxy acid dehydrogenase / malonic semialdehyde reductase: RBH94_06470.
L-Threonine => 2-Oxobutanoate. L-Threonine <=> 2-Oxobutanoate + Ammonia (R00996, EC 4.3.1.19). Catalysed by threonine dehydratase: ilvA.
L-Serine => L-Cysteine. L-Serine + Hydrogen sulfide <=> L-Cysteine + H2O (R00891, EC 4.2.1.22). Catalysed by cystathionine beta-synthase: RBH94_11700.
L-Serine => Phosphatidylserine. CDP-diacylglycerol + L-Serine <=> CMP + Phosphatidylserine (R01800, EC 2.7.8.8). Catalysed by CDP-diacylglycerol---serine O-phosphatidyltransferase: RBH94_01250.
L-Serine => L-Tryptophan. L-Serine + Indoleglycerol phosphate <=> L-Tryptophan + D-Glyceraldehyde 3-phosphate + H2O (R02722, EC 4.2.1.20). Catalysed by tryptophan synthase alpha chain: trpA (RBH94_02205); tryptophan synthase beta chain: trpB (RBH94_02195).
D-Glycerate <=> Hydroxypyruvate. D-Glycerate + NAD+ <=> Hydroxypyruvate + NADH + H+ (R01388, EC 1.1.1.29). Catalysed by glycerate dehydrogenase: RBH94_00275.
D-Glycerate => 2-Phospho-D-glycerate. D-Glycerate + ATP <=> 2-Phospho-D-glycerate + ADP (R08572, EC 2.7.1.165). Catalysed by glycerate 2-kinase: RBH94_04315.
2-Phospho-D-glycerate <=> 3-Phospho-D-glycerate (R01518, EC 5.4.2.12). Catalysed by 2,3-bisphosphoglycerate-independent phosphoglycerate mutase: gpmI (RBH94_09640).

Compounds on the reference map, across all species:
CO2; Ammonia; Pyruvate; Glycine; Glyoxylate; L-Aspartate; L-Serine; L-Tryptophan; L-Cysteine; Tetrahydrofolate; 2-Oxobutanoate; Choline; 5,10-Methylenetetrahydrofolate; Hydroxypyruvate; L-Threonine; 3-Phospho-D-glycerate; Sarcosine; D-Glycerate; L-Homoserine; Creatine; 5-Aminolevulinate; L-Aspartate 4-semialdehyde; Methylglyoxal; Betaine aldehyde; Guanidinoacetate; 2-Phospho-D-glycerate; Betaine; D-Serine; 1,3-Diaminopropane; O-Phospho-L-serine; N,N-Dimethylglycine; O-Phospho-L-homoserine; [Protein]-S8-aminomethyldihydrolipoyllysine; Aminoacetone; Lipoylprotein; L-Cystathionine; Phosphatidylserine; Dihydrolipoylprotein; 4-Phospho-L-aspartate; (R)-1-Aminopropan-2-ol; 3-Phosphonooxypyruvate; L-2,4-Diaminobutanoate; L-2-Amino-3-oxobutanoic acid; L-Allothreonine; Ectoine; N(gamma)-Acetyldiaminobutyrate; 5-Hydroxyectoine; N(alpha)-Acetyl-L-2,4-diaminobutyrate

The pathway described above: Glycine, serine and threonine metabolism - Aestuariibaculum sp. YM273
KEGG pathway aest00260
Class: Metabolism > Amino acid metabolism

Serine is derived from 3-phospho-D-glycerate, an intermediate of glycolysis, and glycine is derived from serine. Threonine is an essential amino acid, which animals cannot synthesize. In bacteria and plants, threonine is derived from aspartate.

Modules complete in this genome:
Threonine biosynthesis, aspartate => homoserine => threonine (M00018)
Glycine cleavage system (M00621)

Related pathways:
Glycolysis / Gluconeogenesis; Citrate cycle (TCA cycle); Purine metabolism; Alanine, aspartate and glutamate metabolism; Cysteine and methionine metabolism; Valine, leucine and isoleucine biosynthesis; Lysine biosynthesis; Arginine and proline metabolism; Cyanoamino acid metabolism; D-Amino acid metabolism; Glycerophospholipid metabolism; Sphingolipid metabolism; Pyruvate metabolism; Glyoxylate and dicarboxylate metabolism; Propanoate metabolism; Methane metabolism; Porphyrin metabolism; Sulfur metabolism
